Tetrahydrofolate interconversion in Phocicoccus pinnipedialis

Class: One-carbon metabolism. Proteins placed by automatic annotation (unreviewed entries).

Member: glycine hydroxymethyltransferase (EC 2.1.2.1). Genes: glyA (JEOPIN946_00308, A0A6V7R431)
  (6R)-5,10-methylene-5,6,7,8-tetrahydrofolate + glycine + H2O = (6S)-5,6,7,8-tetrahydrofolate + L-serine [RHEA:15481]
Member: formate--tetrahydrofolate ligase (EC 6.3.4.3). Genes: fhs (JEOPIN946_00903, A0A6V7RCM7)
  (6S)-5,6,7,8-tetrahydrofolate + formate + ATP = (6R)-10-formyltetrahydrofolate + ADP + phosphate [RHEA:20221]
Member: methenyltetrahydrofolate cyclohydrolase (EC 3.5.4.9); methylenetetrahydrofolate dehydrogenase (NADP(+)) (EC 1.5.1.5). Genes: folD_1 (JEOPIN946_00778, A0A6V7R9Z3), folD_2 (JEOPIN946_01460, A0A6V7RHN6)
  (6R)-5,10-methenyltetrahydrofolate + H2O = (6R)-10-formyltetrahydrofolate + H(+) [RHEA:23700]
  (6R)-5,10-methylene-5,6,7,8-tetrahydrofolate + NADP(+) = (6R)-5,10-methenyltetrahydrofolate + NADPH [RHEA:22812]
